Clusters of the STRING functional association network
Organism: Babesia bovis

RHO GTPase Effectors, and Movement in host: 17.m10506, 17.m07938, 23.m06091, 18.m06118, 18.m06159, 18.m06370, 19.m02048, 19.m02215, 19.m02212, BBOV_I000300
Actin binding, and Movement in host: 17.m10506, 23.m06091, 19.m02215, 19.m02212, BBOV_I000300
Protein kinase domain, and Sigma factor PP2C-like phosphatases: 17.m07436, 17.m07797, 23.m06303, 21.m03084, 19.m02154
Mostly uncharacterized, incl. Exonuclease, RNase T/DNA polymerase III, and Polynucleotide 5-hydroxyl-kinase activity: 17.m07308, 17.m07602, 17.m10579, 17.m10580, 17.m07913, 23.m05977, 23.m06181, 18.m06091, 18.m06301, 18.m06339, 18.m06369, 18.m09987
Mixed, incl. Polynucleotide 5-hydroxyl-kinase activity, and Processing and activation of SUMO: 17.m07308, 17.m07913, 18.m06091, 18.m06301, 18.m06339
Mixed, incl. Cell division, and Regulator of chromosome condensation, RCC1: 17.m07115, 17.m07143, 17.m07165, 17.m10669, 17.m07243, 17.m10502, 17.m07320, 17.m07446, 17.m07450, 17.m07573, 17.m07774, 23.m05768, 23.m05884, BBOV_IV010650, 23.m06434, 23.m06148, 18.m10036, 18.m06613, 18.m06642, 21.m03003, 21.m02957, 21.m03012, 19.m02397, 19.m02095, 19.m02200, 19.m02058, 19.m02098
Mixed, incl. Cell division, and Microtubule binding: 17.m07115, 17.m07143, 17.m10669, 17.m10502, 17.m07446, 17.m07450, 17.m07573, 17.m07774, 23.m05768, 23.m05884, BBOV_IV010650, 18.m10036, 18.m06613, 18.m06642, 21.m03003, 21.m02957, 21.m03012, 19.m02397, 19.m02095
Mixed, incl. Cell division, and Kinesin motor domain: 17.m07115, 17.m07143, 17.m10502, 17.m07446, 17.m07450, 17.m07573, 23.m05768, 23.m05884, BBOV_IV010650, 18.m06613, 18.m06642, 21.m03003, 21.m03012
Mixed, incl. Spindle midzone, and Kinesin motor domain: 17.m07115, 17.m07143, 17.m10502, 23.m05768, 18.m06613, 18.m06642, 21.m03012
Regulator of chromosome condensation, RCC1, and NudC N-terminal domain: 17.m07165, 17.m07243, 17.m07320, 23.m06434, 19.m02058, 19.m02098
Phosphatase regulator activity, and Protein phosphatase 2A homologues, catalytic domain.: 17.m07207, 17.m07303, 17.m07510, BBOV_III006130, 17.m10600, 17.m07947, 23.m06428, 18.m06081, BBOV_II004630, BBOV_II006300, 21.m02952, 21.m02771, 19.m02300, 16.m00696
Phosphatase complex, and Serine/Threonine protein phosphatase PP2A-like: 17.m07207, 17.m07947, 23.m06428, BBOV_II006300, 21.m02771
Phosphatase inhibitor activity, and Protein phosphatase: 17.m07510, BBOV_III006130, 17.m10600, BBOV_II004630, 19.m02300
Protein modification by small protein conjugation: 17.m10479, 17.m07321, 17.m07370, 17.m07483, 17.m07520, 17.m10565, 17.m07664, 17.m10603, 17.m07854, 17.m07863, 17.m07868, 17.m07957, 23.m06011, 23.m06509, 23.m06420, 23.m05806, 23.m05795, 23.m06049, 23.m06485, 23.m05921, 23.m05993, 23.m06230, 23.m06353, 23.m05904, 23.m06171, 23.m05926, 18.m06019, 18.m06025, 18.m06032, 18.m06034, 18.m06035, 18.m06111, BBOV_II004660, 18.m06406, 18.m06409, 18.m06535, 18.m06536, 18.m06553, 18.m06604, 18.m06639, 21.m03009, 21.m02728, 21.m02797, 21.m02810, 19.m02276, 19.m02336, BBOV_I005060, 16.m00769, 16.m00748
Ubiquitin mediated proteolysis, and Ring finger: 17.m10479, 17.m07321, 17.m07370, 17.m07520, 17.m10565, 17.m07664, 17.m10603, 17.m07854, 17.m07863, 17.m07868, 23.m06011, 23.m06509, 23.m06420, 23.m05806, 23.m06049, 23.m06485, 23.m05921, 23.m05993, 23.m06230, 23.m06353, 23.m05904, 23.m06171, 23.m05926, 18.m06019, 18.m06025, 18.m06032, 18.m06034, 18.m06035, BBOV_II004660, 18.m06406, 18.m06409, 18.m06535, 18.m06553, 18.m06639, 21.m03009, 21.m02728, 21.m02797, 21.m02810, 19.m02336, BBOV_I005060, 16.m00769, 16.m00748
Ubiquitin mediated proteolysis, and Zinc finger, RING-type, conserved site: 17.m07321, 17.m07370, 17.m07520, 17.m10565, 17.m07664, 17.m07854, 17.m07863, 17.m07868, 23.m06011, 23.m06509, 23.m05806, 23.m05921, 23.m05993, 23.m06353, 23.m05904, 23.m05926, 18.m06019, 18.m06032, 18.m06034, 18.m06035, BBOV_II004660, 18.m06406, 18.m06553, 18.m06639, 21.m03009, 21.m02728, 21.m02797, 21.m02810, 19.m02336, BBOV_I005060, 16.m00769, 16.m00748
Ubiquitin mediated proteolysis, and Cullin: 17.m07321, 17.m07520, 17.m10565, 17.m07664, 17.m07854, 17.m07863, 17.m07868, 23.m06509, 23.m05806, 23.m05921, 23.m06353, 23.m05904, 23.m05926, 18.m06032, 18.m06034, BBOV_II004660, 18.m06553, 18.m06639, 21.m03009, 21.m02810, 19.m02336, 16.m00748
Synthesis of active ubiquitin: roles of E1 and E2 enzymes, and Chromatin regulator: 17.m07321, 17.m07520, 17.m07854, 17.m07868, 23.m05904, 23.m05926, 18.m06032, BBOV_II004660, 18.m06553, 18.m06639, 21.m03009, 21.m02810
Synthesis of active ubiquitin: roles of E1 and E2 enzymes: 17.m07520, 17.m07854, 23.m05926, 18.m06639, 21.m03009, 21.m02810
Cullin family protein binding, and Cullin: 17.m10565, 17.m07664, 23.m05806, 23.m05921, 18.m06034
Protein sumoylation, and Zinc finger, RING-type, conserved site: 17.m07370, 23.m06011, 23.m05993, 18.m06019, 18.m06035, 18.m06406, 21.m02728, 21.m02797, BBOV_I005060, 16.m00769
Protein sumoylation: 23.m06011, 18.m06406, 21.m02728, BBOV_I005060, 16.m00769
Transcription-coupled nucleotide-excision repair, and Formation of Incision Complex in GG-NER: 17.m10479, 17.m10603, 23.m06420, 18.m06025, 18.m06409
Proteasome, and Ubiquitin specific protease, conserved site: BBOV_III000310, 17.m07340, 17.m07549, 17.m07555, 17.m07608, 17.m07625, 17.m07744, 17.m07750, 17.m07754, BBOV_III009200, 17.m10634, 17.m07987, 23.m05773, 23.m06430, 23.m06065, BBOV_IV007800, BBOV_IV008660, 23.m05743, 23.m06008, 23.m05991, 23.m06337, 23.m06318, 23.m05914, 18.m06117, 18.m09940, 18.m06141, 18.m06181, 18.m06189, 18.m06221, 18.m06250, 18.m06292, BBOV_II003900, 18.m06379, 18.m06410, 18.m06445, BBOV_II005970, BBOV_II007480, 21.m02722, 21.m03027, 21.m02891, 19.m02285, BBOV_I004450, BBOV_I000480, 17.m07803
Proteasome: BBOV_III000310, 17.m07340, 17.m07549, 17.m07555, 17.m07608, 17.m07625, 17.m07744, 17.m07750, 17.m07754, BBOV_III009200, 17.m07987, 23.m06430, BBOV_IV007800, BBOV_IV008660, 23.m05743, 23.m06008, 23.m05991, 23.m06337, 18.m06117, 18.m09940, 18.m06141, 18.m06181, 18.m06189, 18.m06221, 18.m06250, 18.m06292, BBOV_II003900, 18.m06379, 18.m06410, BBOV_II005970, BBOV_II007480, 21.m02722, 21.m02891, 19.m02285, BBOV_I004450, BBOV_I000480, 17.m07803
Proteasome: 17.m07340, 17.m07549, 17.m07625, 17.m07744, 17.m07750, 17.m07754, BBOV_III009200, 17.m07987, 23.m06430, 23.m05743, 23.m06008, 23.m05991, 23.m06337, 18.m06117, 18.m09940, 18.m06141, 18.m06181, 18.m06221, 18.m06250, 18.m06292, BBOV_II003900, 18.m06379, 18.m06410, BBOV_II005970, BBOV_II007480, 21.m02891, 19.m02285, BBOV_I004450, BBOV_I000480, 17.m07803
Proteasome: 17.m07340, 17.m07549, 17.m07625, 17.m07750, 17.m07754, BBOV_III009200, 17.m07987, 23.m05743, 23.m06008, 23.m05991, 23.m06337, 18.m06117, 18.m09940, 18.m06141, 18.m06221, 18.m06250, 18.m06292, 18.m06410, BBOV_II005970, BBOV_II007480, 21.m02891, 19.m02285, BBOV_I004450, BBOV_I000480, 17.m07803
Proteasome, subunit alpha/beta, and Proteasome storage granule: 17.m07625, BBOV_III009200, 17.m07987, 23.m05743, 23.m05991, 18.m06141, 18.m06221, BBOV_II005970, 21.m02891, 19.m02285, BBOV_I004450, BBOV_I000480, 17.m07803
Threonine protease, and Proteasome storage granule: 17.m07987, 23.m05991, 18.m06141, 21.m02891, 19.m02285, BBOV_I004450, BBOV_I000480, 17.m07803
Proteasome B-type subunit: 17.m07625, BBOV_III009200, 23.m05743, 18.m06221, BBOV_II005970
Proteasome regulatory particle: 17.m07549, 17.m07750, 23.m06008, 23.m06337, 18.m06250, 18.m06292, 18.m06410, BBOV_II007480
Proteasome core complex, alpha-subunit complex, and Proteasome assembly: 17.m07555, BBOV_IV007800, BBOV_IV008660, 18.m06189, 21.m02722
Ubiquitin domain, and Ubiquitin specific protease, conserved site: 17.m10634, 23.m05773, 23.m06318, 23.m05914, 21.m03027
ABC-family proteins mediated transport, and Translesion Synthesis by POLH: 17.m07079, 17.m07082, 17.m07498, 17.m07516, 17.m07693, BBOV_III007910, 17.m10680, 17.m07848, 17.m07890, 17.m07936, 23.m06288, 23.m05756, 23.m06424, 23.m06036, 23.m06332, 23.m05946, 18.m06070, 18.m06401, 18.m06484, BBOV_II005920, 18.m06505, 21.m02792, 21.m03031, 21.m02893, 21.m02769, 19.m02863, 19.m02162, 16.m00754
Ubiquitin-dependent ERAD pathway, and Hedgehog ligand biogenesis: 17.m07936, 23.m06288, 23.m05756, 23.m06424, 23.m06036, 23.m05946, 18.m06401, 18.m06484, BBOV_II005920, 18.m06505, 21.m02792, 21.m03031, 21.m02893, 21.m02769
Mixed, incl. Ufd1-like, Nn domain, and UBX domain: 17.m07936, 23.m06424, 23.m05946, BBOV_II005920, 18.m06505, 21.m02893
ER ubiquitin ligase complex, and Hedgehog ligand biogenesis: 23.m06036, 18.m06484, 21.m02792, 21.m03031, 21.m02769
ABC-family proteins mediated transport: 17.m07082, 17.m07498, 17.m07693, BBOV_III007910, 17.m10680, 17.m07848, 17.m07890, 19.m02162
Transcription, DNA-templated, and RNA Polymerase II Pre-transcription Events: 17.m07044, 17.m07045, 17.m07112, 17.m07162, 17.m07183, 17.m07185, 17.m07304, 17.m07366, 17.m07372, 17.m07387, 17.m07533, 17.m07547, 17.m07648, 17.m07702, 17.m07860, 17.m07921, 17.m07973, 17.m07985, 23.m06188, 23.m05994, 23.m06030, BBOV_IV009140, 23.m06317, 23.m06053, 23.m05838, 18.m06026, 18.m06085, 18.m06094, 18.m06147, 18.m06155, 18.m06162, 18.m06209, 18.m06218, 18.m06233, 18.m06258, 18.m09962, 18.m06295, 18.m06360, 18.m06627, 21.m02823, 21.m02849, 21.m03001, 21.m03051, 21.m02980, 21.m02732, 19.m02272, 19.m02023, 19.m02325, 19.m02361, 19.m02399, 19.m02029, 19.m02093, 16.m00722, BBOV_V000100, BBOV_V000110, BBOV_V000120
Transcription, DNA-templated: 17.m07112, 17.m07366, 17.m07387, 17.m07547, 17.m07648, 17.m07860, 17.m07921, 17.m07973, 17.m07985, 23.m06188, 23.m06030, BBOV_IV009140, 23.m06317, 23.m06053, 23.m05838, 18.m06026, 18.m06085, 18.m06094, 18.m06147, 18.m06155, 18.m06258, 18.m09962, 21.m03001, 21.m03051, 21.m02980, 21.m02732, 19.m02029, 16.m00722, BBOV_V000100, BBOV_V000110, BBOV_V000120
